Organism: Noviherbaspirillum cavernae. Proteins placed by automatic annotation (unreviewed entries).

Sub-pathway: AMP from ADP
Step 1 of 1: adenylate kinase (EC 2.7.4.3). Genes: adk (D3870_12840, A0A418X2V7)
  AMP + ATP = 2 ADP [RHEA:12973]

Pathway: AMP biosynthesis via salvage pathway (purine metabolism) in Noviherbaspirillum cavernae.
